Aromatic amino acid biosynthesis in Thiohalobacter thiocyanaticus FOKN1

Genome GCF_002356355.1 (Gammaproteobacteria); 19 of 23 orthologous groups present.

- AroGA, 3-deoxy-D-arabino-heptulosonate 7-phosphate (DAHP) synthase (COG2876; EC 2.5.1.54): CFK21_RS08760 (WP_096366304.1, 373 aa)
- AroG1, 3-deoxy-D-arabino-heptulosonate 7-phosphate (DAHP) synthase (COG0722; EC 2.5.1.54): CFK21_RS10470 (WP_096366603.1, 360 aa)
- AroB, 3-dehydroquinate synthetase (COG0337; EC 4.2.3.4): CFK21_RS00360 (WP_096363625.1, 360 aa)
- AroQ, 3-dehydroquinate dehydratase (COG0757; EC 4.2.1.10): CFK21_RS03900 (WP_197702992.1, 146 aa)
- AroE, Shikimate 5-dehydrogenase (COG0169; EC 1.1.1.25): CFK21_RS01300 (WP_231971543.1, 281 aa)
- AroK, Shikimate kinase (COG0703; EC 2.7.1.71): CFK21_RS00355 (WP_231971537.1, 183 aa)
- AroA, 5-enolpyruvylshikimate-3-phosphate synthase (COG0128; EC 2.5.1.19): CFK21_RS10655 (WP_096366636.1, 437 aa)
- AroC, Chorismate synthase (COG0082; EC 4.2.3.5): CFK21_RS07495 (WP_096366082.1, 367 aa)
- PheA, Chorismate mutase (COG1605; EC 5.4.99.5): CFK21_RS10670 (WP_096366639.1, 361 aa)
- PheA2, Prephenate dehydratase (COG0077; EC 4.2.1.51): CFK21_RS10670 (WP_096366639.1, 361 aa)
- TyrA, Prephenate dehydrogenase (COG0287; EC 1.3.1.12): CFK21_RS10660 (WP_096366637.1, 287 aa)
- TrpE, Anthranilate/para-aminobenzoate synthases component I (COG0147): CFK21_RS08965 (WP_096366342.1, 458 aa), CFK21_RS14360 (WP_096367296.1, 494 aa)
- PabA, Anthranilate/para-aminobenzoate synthase component II (glutamine amidotransferase) (COG0512): CFK21_RS14350 (WP_096367294.1, 193 aa)
- TrpD, Anthranilate phosphoribosyltransferase glycosyltransferase domain (COG0547; EC 2.4.2.18): CFK21_RS14345 (WP_096367293.1, 343 aa)
- TrpF, Phosphoribosylanthranilate isomerase (COG0135; EC 5.3.1.24): CFK21_RS07580 (WP_096366096.1, 208 aa)
- TrpC, Indole-3-glycerol phosphate synthase (COG0134; EC 4.1.1.48): CFK21_RS14340 (WP_096367292.1, 266 aa)
- TrpA, Tryptophan synthase alpha chain (COG0159; EC 4.2.1.20): CFK21_RS07590 (WP_096366098.1, 275 aa)
- TrpB, Tryptophan synthase beta chain (COG0133; EC 4.2.1.20): CFK21_RS07585 (WP_096366097.1, 402 aa)
- TrpB2, Predicted alternative tryptophan synthase beta-subunit (paralog of TrpB) (COG1350; EC 4.2.1.20): CFK21_RS04950 (WP_096365344.1, 449 aa)
Not found in this genome: AroG2 (COG3200), AroD (COG0710), AroK2 (COG1685), AroH (COG4401)
